Vesicle trafficking > post-Golgi trafficking > vesicle tethering > TRAPP-II complex-specific components > component TRS120/VAN4
Arabidopsis thaliana, MapMan bin assignment (PLAZA 5.0)

Identifier: 22.3.4.6.1
Parent bin: Vesicle trafficking > post-Golgi trafficking > vesicle tethering > TRAPP-II complex-specific components

Genes assigned to this bin (1):
- TRS120 (TRS120)
